Organism: Solanum tuberosum
Source: MapMan bin assignment (PLAZA 5.0)

Subunit alpha (3):
LOC102604493, LOC102583896, LOC102591892

Subunit beta (2):
PGSC0003DMG400008855, PGSC0003DMG400028726

MapMan bin: Protein homeostasis > protein quality control > ribosome-associated chaperone activities > NAC chaperone heterodimer
Identifier: 19.1.2.1
Parent bin: Protein homeostasis > protein quality control > ribosome-associated chaperone activities
Child terms with annotated genes: Protein homeostasis > protein quality control > ribosome-associated chaperone activities > NAC chaperone heterodimer > subunit alpha (3); Protein homeostasis > protein quality control > ribosome-associated chaperone activities > NAC chaperone heterodimer > subunit beta (2)
